L-serine biosynthesis in Cryobacterium lyxosi

Class: Amino-acid biosynthesis. Proteins placed by automatic annotation (unreviewed entries).

Sub-pathway: L-serine from 3-phospho-D-glycerate
Step 1 of 3: phosphoglycerate dehydrogenase (EC 1.1.1.95); 2-oxoglutarate reductase (EC 1.1.1.399). Genes: E3T27_06115 (A0A4V3IPC2)
  (2R)-3-phosphoglycerate + NAD(+) = 3-phosphooxypyruvate + NADH + H(+) [RHEA:12641]
  (R)-2-hydroxyglutarate + NAD(+) = 2-oxoglutarate + NADH + H(+) [RHEA:49612]
Step 2 of 3: phosphoserine transaminase (EC 2.6.1.52). Genes: E3T27_00720 (A0A4V3IPN2)
  O-phospho-L-serine + 2-oxoglutarate = 3-phosphooxypyruvate + L-glutamate [RHEA:14329]
  4-(phosphooxy)-L-threonine + 2-oxoglutarate = (R)-3-hydroxy-2-oxo-4-phosphooxybutanoate + L-glutamate [RHEA:16573]
Step 3 of 3: phosphoserine phosphatase (EC 3.1.3.3). Genes: serB (E3T27_09260, A0A4R8ZF51)
  O-phospho-L-serine + H2O = L-serine + phosphate [RHEA:21208]
  O-phospho-D-serine + H2O = D-serine + phosphate [RHEA:24873]
